Riboflavin/FAD biosynthesis in Geobacter metallireducens GS-15

Genome GCF_000012925.1 (Thermodesulfobacteriota); 8 of 12 orthologous groups present.

- ribA, GTP cyclohydrolase II (COG0807; EC 3.5.4.25): GMET_RS08170 (WP_004511438.1, 400 aa)
- ArfB, 2-amino-5-formylamino-6-ribosylaminopyrimidin-4-one 5'-monophosphate deformylase (COG1402; EC 3.5.1.102): GMET_RS08345 (WP_004511404.1, 239 aa)
- RibD1, Diaminohydroxyphosphoribosylaminopyrimidine deaminase (COG0117; EC 3.5.4.26): GMET_RS08160 (WP_004511440.1, 370 aa)
- RibD2, 5-amino-6-(5-phosphoribosylamino)uracil reductase (COG1985; EC 1.1.1.193): GMET_RS08160 (WP_004511440.1, 370 aa)
- RibB, 3,4-dihydroxy-2-butanone 4-phosphate synthase (COG0108; EC 4.1.99.12): GMET_RS08170 (WP_004511438.1, 400 aa)
- RibE, 6,7-dimethyl-8-ribityllumazine synthase (COG0054; EC 2.5.1.78): GMET_RS08175 (WP_004511437.1, 155 aa)
- RibC, Riboflavin synthase (COG0307; EC 2.5.1.9): GMET_RS08165 (WP_004511439.1, 216 aa)
- RibF1, FAD synthase (COG0196; EC 2.7.7.2): GMET_RS06990 (WP_004513120.1, 322 aa)
Not found in this genome: gch3 (COG2429), RibCA (COG1731), RifK (COG1339), RibL (COG0615)
